Pathway: Basal transcription factors - Ciona intestinalis (yellow sea squirt)
KEGG pathway cin03022
Organism: Ciona intestinalis (yellow sea squirt) (Eukaryotes > Animals > other Chordates > Tunicates)
Derived from the reference map by orthology, which does not show that the pathway is active here.
Class: Genetic Information Processing > Transcription

Genes:
  100182642: cyclin-dependent kinase 7 [K02202; EC 2.7.11.22, 2.7.11.23]
  100177214: TATA-box-binding protein [K03120]
  100186355: TATA-box-binding protein-like isoform X1 [K03120]
  100179515: TFIIA-alpha and beta-like factor isoform X1 [K03122]
  104266385: transcription initiation factor IIA subunit 2-like [K03123]
  100182343: transcription initiation factor IIB-like [K03124]
  100180928: transcription initiation factor TFIID subunit 1-like isoform X1 [K03125; EC 2.3.1.48, 2.7.11.1]
  100181502: transcription initiation factor TFIID subunit 12-like [K03126]
  100179955: transcription initiation factor TFIID subunit 13-like [K03127]
  100186812: transcription initiation factor TFIID subunit 2-like [K03128]
  100175488: transcription initiation factor TFIID subunit 4-like isoform X1 [K03129]
  100182611: TAF5-like RNA polymerase II p300/CBP-associated factor-associated factor 65 kDa subunit 5L [K03130]
  100184951: transcription initiation factor TFIID subunit 5-like [K03130]
  100176743: TAF6-like RNA polymerase II p300/CBP-associated factor-associated factor 65 kDa subunit 6L [K03131]
  100186362: transcription initiation factor TFIID subunit 6 isoform X1 [K03131]
  113475097: transcription initiation factor TFIID subunit 7-like isoform X1 [K03132]
  100177176: transcription initiation factor TFIID subunit 9B-like [K03133]
  100184379: transcription initiation factor TFIID subunit 10-like isoform X1 [K03134]
  100175005: general transcription factor IIE subunit 1-like [K03136]
  100180599: general transcription factor IIE subunit 2-like [K03137]
  100186440: general transcription factor IIF subunit 1 [K03138]
  100179943: general transcription factor IIF subunit 2 [K03139; EC 5.6.2.-]
  100176629: general transcription factor IIH subunit 1-like [K03141]
  zf(c2h2)-114 (778950): zinc finger protein [K03142]
  100184165: general transcription factor IIH subunit 3-like [K03143]
  100187369: general transcription factor IIH subunit 4 [K03144]
  100177816: cyclin-H [K06634]
  zf(ring)-55 (100170063): CDK-activating kinase assembly factor MAT1 [K10842]
  100183594: general transcription and DNA repair factor IIH helicase subunit XPB [K10843; EC 5.6.2.4]
  100177945: general transcription and DNA repair factor IIH helicase subunit XPD-like [K10844; EC 5.6.2.3]
  100185111: transcription initiation factor TFIID subunit 8-like [K14649]
  100175083: transcription initiation factor TFIID subunit 3 [K14650]
